Minicystis-rosea (paromita98/RECONSTRUCTION-OF-GENOME-SCALE-METABOLIC-MODEL): (S)-reticuline biosynthesis II
Organism: Minicystis rosea
3 reactions and 3 genes.

1. L-tyrosine carboxy-lyase (tyramine-forming), EC 4.1.1.28, 4.1.1.25
   H+ + L-Tyrosine => CO2 + Tyramine  (cytosol)
   Genes: NZ_CP016211_1_11373422_11374807 or NZ_CP016211_1_15368394_15369776

2. 3,4-Dihydroxy-L-phenylalanine:2-oxoglutarate aminotransferase, EC 2.6.1.49
   2-Oxoglutarate + L-Dopa <=> L-Glutamate + 3-(3,4-Dihydroxyphenyl)pyruvate  (cytosol)
   Genes: NZ_CP016211_1_13020387_13018873

3. 3,4-Dihydroxy-L-phenylalanine carboxy-lyase, EC 4.1.1.28, 4.1.1.25
   H+ + L-Dopa => CO2 + Dopamine  (cytosol)
   Genes: NZ_CP016211_1_11373422_11374807 or NZ_CP016211_1_15368394_15369776